Nutrient uptake > metal homeostasis > copper > uptake transport > copper chaperone (CCH)
Physcomitrium patens, MapMan bin assignment (PLAZA 5.0)

Identifier: 25.4.3.2.2
Parent bin: Nutrient uptake > metal homeostasis > copper > uptake transport

Genes assigned to this bin (1):
- LOC112293657 (copper transport protein ATX1)
